Organism: Acidithiobacillus marinus. Proteins placed by automatic annotation (unreviewed entries).

Sub-pathway: (R)-pantoate from 3-methyl-2-oxobutanoate
Step 1 of 2: 3-methyl-2-oxobutanoate hydroxymethyltransferase (EC 2.1.2.11). Genes: panB (B1757_05225, A0A2I1DN46)
  (6R)-5,10-methylene-5,6,7,8-tetrahydrofolate + 3-methyl-2-oxobutanoate + H2O = 2-dehydropantoate + (6S)-5,6,7,8-tetrahydrofolate [RHEA:11824]

Sub-pathway: beta-alanine from L-aspartate
Step 1 of 1: aspartate 1-decarboxylase (EC 4.1.1.11). Genes: panD (B1757_14720, A0A2I1DHY6)
  L-aspartate + H(+) = beta-alanine + CO2 [RHEA:19497]

Sub-pathway: (R)-pantothenate from (R)-pantoate and beta-alanine
Step 1 of 1: pantoate--beta-alanine ligase (AMP-forming) (EC 6.3.2.1). Genes: panC (B1757_05220, A0A2I1DN55)
  (R)-pantoate + beta-alanine + ATP = (R)-pantothenate + AMP + diphosphate + H(+) [RHEA:10912]

Pathway: (R)-pantothenate biosynthesis (cofactor biosynthesis) in Acidithiobacillus marinus.
